Propanoate metabolism in Bifidobacterium pseudocatenulatum ERR1203976
Subsystem of AGORA2 Bifidobacterium pseudocatenulatum ERR1203976, a genome-scale metabolic model of Bifidobacterium pseudocatenulatum ERR1203976, version 2.01. It holds 4 reactions and 7 genes.

1. Acetoacetyl Coenzyme A:Acetate Coa-Transferase (AACOAT), EC 6.2.1.16
   Acetoacetate + ATP + CoA -> Acetoacetyl-CoA + AMP + Diphosphate  (cytosol)
   Genes: unknown gene and (ERR1203976.contigs.RAST.CDS.1724 or ERR1203976.contigs.RAST.CDS.1786 or ERR1203976.contigs.RAST.CDS.399 or ERR1203976.contigs.RAST.CDS.1601)
   Rhea 16120; KEGG R01357; MetaNetX MNXR95136

2. 2-Oxobutanoate formate lyase (OBTFL), EC 2.3.1.54
   2-Oxobutanoate + CoA -> Formate + Propanoyl-CoA  (cytosol)
   Genes: ERR1203976.contigs.RAST.CDS.1497
   MetaNetX MNXR3938

3. Phosphate acetyltransferase (PTA2), EC 2.3.1.8
   phosphate + Propanoyl-CoA -> CoA + Propanoyl phosphate  (cytosol)
   Genes: ERR1203976.contigs.RAST.CDS.1824
   MetaNetX MNXR4501

4. Propionate kinase (PPAKr), EC 2.7.2.1
   ADP + Propanoyl phosphate <-> ATP + Propionate  (cytosol)
   Genes: ERR1203976.contigs.RAST.CDS.1823
   MetaNetX MNXR4375

Genes: ERR1203976.contigs.RAST.CDS.1724, ERR1203976.contigs.RAST.CDS.1786, ERR1203976.contigs.RAST.CDS.399, ERR1203976.contigs.RAST.CDS.1601, ERR1203976.contigs.RAST.CDS.1497, ERR1203976.contigs.RAST.CDS.1823, ERR1203976.contigs.RAST.CDS.1824